Pathway: Phenylalanine, tyrosine and tryptophan biosynthesis - Litchfieldia suaedae
KEGG pathway csua00400
Organism: Litchfieldia suaedae (Prokaryotes > Bacteria > Bacilli > Litchfieldia)
The steps and any description are KEGG's general ones. This genome's genes are matched to them by orthology.
Class: Metabolism > Amino acid metabolism

Shikimate pathway, phosphoenolpyruvate + erythrose-4P => chorismate (module M00022, complete in this genome)
1. Phosphoenolpyruvate + D-Erythrose 4-phosphate => 2-Dehydro-3-deoxy-D-arabino-heptonate 7-phosphate. Phosphoenolpyruvate + D-Erythrose 4-phosphate + H2O <=> 2-Dehydro-3-deoxy-D-arabino-heptonate 7-phosphate + Orthophosphate (R01826, EC 2.5.1.54). Catalysed by 3-deoxy-7-phosphoheptulonate synthase / chorismate mutase: IM538_18945.
2. 2-Dehydro-3-deoxy-D-arabino-heptonate 7-phosphate => 3-Dehydroquinate. 2-Dehydro-3-deoxy-D-arabino-heptonate 7-phosphate <=> 3-Dehydroquinate + Orthophosphate (R03083, EC 4.2.3.4). Catalysed by 3-dehydroquinate synthase: IM538_15750.
3. 3-Dehydroquinate <=> 3-Dehydroshikimate. 3-Dehydroquinate <=> 3-Dehydroshikimate + H2O (R03084, EC 4.2.1.10). Catalysed by 3-dehydroquinate dehydratase II: aroQ (IM538_16635).
4. 3-Dehydroshikimate <=> Shikimate. Shikimate + NADP+ <=> 3-Dehydroshikimate + NADPH + H+ (R02413, EC 1.1.1.25). Catalysed by shikimate dehydrogenase: IM538_17620.
5. Shikimate => Shikimate 3-phosphate. ATP + Shikimate <=> ADP + Shikimate 3-phosphate (R02412, EC 2.7.1.71). Catalysed by shikimate kinase: IM538_17050.
6. Shikimate 3-phosphate <=> 5-O-(1-Carboxyvinyl)-3-phosphoshikimate. Phosphoenolpyruvate + Shikimate 3-phosphate <=> Orthophosphate + 5-O-(1-Carboxyvinyl)-3-phosphoshikimate (R03460, EC 2.5.1.19). Catalysed by 3-phosphoshikimate 1-carboxyvinyltransferase: aroA (IM538_15705).
7. 5-O-(1-Carboxyvinyl)-3-phosphoshikimate => Chorismate. 5-O-(1-Carboxyvinyl)-3-phosphoshikimate <=> Chorismate + Orthophosphate (R01714, EC 4.2.3.5). Catalysed by chorismate synthase: aroC (IM538_15755).

Tryptophan biosynthesis, chorismate => tryptophan (module M00023, partly present)
1. Chorismate => Anthranilate. Chorismate + Ammonia <=> Anthranilate + Pyruvate + H2O (R00985, EC 4.1.3.27). Catalysed by anthranilate synthase component I: IM538_15740. Alternatively: Chorismate + L-Glutamine <=> Anthranilate + Pyruvate + L-Glutamate (R00986, EC 4.1.3.27). Catalysed by anthranilate synthase component I: IM538_15740.
2. Anthranilate <=> N-(5-Phospho-D-ribosyl)anthranilate. N-(5-Phospho-D-ribosyl)anthranilate + Diphosphate <=> Anthranilate + 5-Phospho-alpha-D-ribose 1-diphosphate (R01073, EC 2.4.2.18). Catalysed by anthranilate phosphoribosyltransferase: trpD (IM538_15735).
3. N-(5-Phospho-D-ribosyl)anthranilate <=> 1-(2-Carboxyphenylamino)-1-deoxy-D-ribulose 5-phosphate (R03509, EC 5.3.1.24). Catalysed by phosphoribosylanthranilate isomerase: IM538_15725.
4. 1-(2-Carboxyphenylamino)-1-deoxy-D-ribulose 5-phosphate <=> Indoleglycerol phosphate. 1-(2-Carboxyphenylamino)-1-deoxy-D-ribulose 5-phosphate <=> Indoleglycerol phosphate + CO2 + H2O (R03508, EC 4.1.1.48). Catalysed by indole-3-glycerol phosphate synthase: trpC (IM538_15730).
5. Indoleglycerol phosphate <=> L-Tryptophan. L-Serine + Indoleglycerol phosphate <=> L-Tryptophan + D-Glyceraldehyde 3-phosphate + H2O (R02722, EC 4.2.1.20). Catalysed by tryptophan synthase alpha chain: IM538_15715; tryptophan synthase beta chain: trpB (IM538_15720).

Phenylalanine biosynthesis, chorismate => phenylpyruvate => phenylalanine (module M00024, partly present)
1. Chorismate <=> Prephenate (R01715, EC 5.4.99.5). Catalysed by chorismate mutase: aroH (IM538_15745); chorismate mutase: IM538_17990; 3-deoxy-7-phosphoheptulonate synthase / chorismate mutase: IM538_18945.
2. Prephenate => Phenylpyruvate. Prephenate <=> Phenylpyruvate + H2O + CO2 (R01373, EC 4.2.1.51). Catalysed by prephenate dehydratase: pheA (IM538_17985).
3. Phenylpyruvate <=> L-Phenylalanine. L-Phenylalanine + 2-Oxoglutarate <=> Phenylpyruvate + L-Glutamate (R00694, EC 2.6.1.1, 2.6.1.9). Catalysed by aspartate aminotransferase: IM538_15575; histidinol-phosphate aminotransferase: IM538_12480, IM538_15710.

Tyrosine biosynthesis, chorismate => HPP => tyrosine (module M00025, partly present)
1. Chorismate <=> Prephenate. Reaction R01715 (aroH, IM538_17990, IM538_18945), as in step 1 of module M00024.
2. Prephenate <=> 3-(4-Hydroxyphenyl)pyruvate. Prephenate + NAD+ <=> 3-(4-Hydroxyphenyl)pyruvate + CO2 + NADH + H+ (R01728, EC 1.3.1.12). Catalysed by prephenate dehydrogenase: IM538_19180.
3. 3-(4-Hydroxyphenyl)pyruvate <=> L-Tyrosine. L-Tyrosine + 2-Oxoglutarate <=> 3-(4-Hydroxyphenyl)pyruvate + L-Glutamate (R00734, EC 2.6.1.1, 2.6.1.9). Catalysed by aspartate aminotransferase: IM538_15575; histidinol-phosphate aminotransferase: IM538_12480, IM538_15710.

Further reactions
  L-Arogenate => L-Phenylalanine. L-Arogenate <=> L-Phenylalanine + H2O + CO2 (R00691, EC 4.2.1.51). Catalysed by prephenate dehydratase: pheA.
  Indoleglycerol phosphate <=> Indole. Indoleglycerol phosphate <=> Indole + D-Glyceraldehyde 3-phosphate (R02340, EC 4.2.1.20). Catalysed by tryptophan synthase alpha chain: IM538_15715; tryptophan synthase beta chain: trpB.
  Indole => L-Tryptophan. L-Serine + Indole <=> L-Tryptophan + H2O (R00674, EC 4.2.1.20). Catalysed by tryptophan synthase alpha chain: IM538_15715; tryptophan synthase beta chain: trpB.
  L-Phenylalanine <=> Phenylpyruvate. L-Phenylalanine + H2O + NAD+ <=> Phenylpyruvate + Ammonia + NADH + H+ (R00688, EC 1.4.1.20). Catalysed by phenylalanine dehydrogenase: IM538_12510.
  3-(4-Hydroxyphenyl)pyruvate <=> L-Tyrosine. L-Tyrosine + H2O + NAD+ <=> 3-(4-Hydroxyphenyl)pyruvate + Ammonia + NADH + H+ (R09830, EC 1.4.1.20). Catalysed by phenylalanine dehydrogenase: IM538_12510.

Modules complete in this genome
  Shikimate pathway, phosphoenolpyruvate + erythrose-4P => chorismate (M00022)
